AMP biosynthesis via salvage pathway in Larus smithsonianus

Class: Purine metabolism. Proteins placed by automatic annotation (unreviewed entries).

Sub-pathway: AMP from adenine
Step 1 of 1: adenine phosphoribosyltransferase (EC 2.4.2.7). Genes: Aprt (LARSMI_R08569, A0A852GAQ3)
  AMP + diphosphate = 5-phospho-alpha-D-ribose 1-diphosphate + adenine [RHEA:16609]

Sub-pathway: AMP from adenosine
Step 1 of 1: adenosine kinase (EC 2.7.1.20). Genes: Adk (LARSMI_R14608, A0A852H4Q2)
  adenosine + ATP = AMP + ADP + H(+) [RHEA:20824]
